Lipoprotein biosynthesis (diacylglyceryl transfer) in Paraburkholderia antibiotica

Class: Protein modification. Proteins placed by automatic annotation (unreviewed entries).

Member: phosphatidylglycerol--prolipoprotein diacylglyceryl transferase (EC 2.5.1.145). Genes: lgt (HHL14_08720, A0A7X9X3V3)
  L-cysteinyl-[prolipoprotein] + a 1,2-diacyl-sn-glycero-3-phospho-(1'-sn-glycerol) = an S-1,2-diacyl-sn-glyceryl-L-cysteinyl-[prolipoprotein] + sn-glycerol 1-phosphate + H(+) [RHEA:56712]
